Organism: Cylindrospermopsis curvispora GIHE-G1. Proteins placed by automatic annotation (unreviewed entries).

Member: fructose-bisphosphatase (EC 3.1.3.11); sedoheptulose-bisphosphatase (EC 3.1.3.37). Genes: glpX (IAR63_15320, A0A7H0EZH3)
  beta-D-fructose 1,6-bisphosphate + H2O = beta-D-fructose 6-phosphate + phosphate [RHEA:11064]
  D-sedoheptulose 1,7-bisphosphate + H2O = D-sedoheptulose 7-phosphate + phosphate [RHEA:17461]

Pathway: Calvin cycle (carbohydrate biosynthesis) in Cylindrospermopsis curvispora GIHE-G1.
